# Other types of O-glycan biosynthesis - Cygnus atratus (black swan)
KEGG pathway cata00514
Organism: Cygnus atratus (black swan) (Eukaryotes > Animals > Birds > Anseriformes)
Derived from the reference map by orthology, which does not show that the pathway is active here.
Class: Metabolism > Glycan biosynthesis and metabolism

O-linked glycosylation is the attachment of monosaccharides to the hydroxyl groups of amino acids, mostly serine and threonine, and is found in eukaryotes, archaea and bacteria. O-glycans exhibit diverse types of modifications where the innermost monosaccharide is N-acetylgalactosamine (map00512), mannose in mammals (map00515), and others (this map) including N-acetylglucosamine, fucose, glucose, galactose, mannose in yeast and arabinose in plants.

## Reactions
- UDP-alpha-D-galactose + Procollagen 5-hydroxy-L-lysine <=> UDP + 5-(D-Galactosyloxy)-L-lysine-procollagen (R03380, EC 2.4.1.50). Catalysed by collagen beta-1,O-galactosyltransferase: COLGALT2 (118243520).
- UDP-N-acetyl-D-galactosamine + [Protein]-L-serine <=> UDP + Tn antigen (R05907, EC 2.4.1.41). Catalysed by polypeptide N-acetylgalactosaminyltransferase: GALNT2 (118243861), GALNT16 (118244253), GALNT8 (118247786), GALNT18 (118249849), GALNT1 (118249982), GALNT12 (118250035), GALNT11 (118251784), GALNT15 (118252774), GALNT9 (118252975), GALNTL6 (118253477), GALNT7 (118253478), GALNT14 (118253895), GALNT17 (118254111), GALNT10 (118254531), GALNT13 (118257737), GALNT5 (118257753), GALNT3 (118258007), GALNT6 (118260646), GALNT4 (126913131).
- UDP-D-galactose + Tn antigen <=> UDP + Thomsen-Friedenreich antigen (R05908, EC 2.4.1.122). Catalysed by glycoprotein-N-acetylgalactosamine 3-beta-galactosyltransferase: C1GALT1 (118247420); C1GALT1-specific chaperone 1: C1GALT1C1 (118245597).
- Dolichyl phosphate D-mannose + [Protein]-L-serine <=> Dolichyl phosphate + G13027 (R07620, EC 2.4.1.109). Catalysed by dolichyl-phosphate-mannose-protein mannosyltransferase: POMT2 (118244461), POMT1 (118252181).
- UDP-D-xylose + G13051 <=> UDP + G03532 (R09290, EC 2.4.2.42). Catalysed by UDP-D-xylose:beta-D-glucoside alpha-1,3-D-xylosyltransferase: GXYLT1 (118246671), GXYLT2 (118248017).
- GDP-L-fucose + [Protein]-L-serine <=> GDP + G13052 (R09295, EC 2.4.1.221). Catalysed by peptide-O-fucosyltransferase: POFUT1 (118258326), POFUT2 (118260337).
- UDP-N-acetyl-D-glucosamine + G13052 <=> UDP + G13053 (R09296, EC 2.4.1.222). Catalysed by fringe: LFNG (118249275), MFNG (118250685), RFNG (118259236).
- CMP-N-acetylneuraminate + G13054 <=> CMP + G05914 (R09297, EC 2.4.3.6). Catalysed by N-acetyllactosaminide alpha-2,3-sialyltransferase (sialyltransferase 6): ST3GAL3 (118243524).
- CMP-N-acetylneuraminate + G13054 <=> CMP + G10982 (R09298, EC 2.4.3.1). Catalysed by beta-galactoside alpha-2,6-sialyltransferase (sialyltransferase 1): ST6GAL1 (118247168); beta-galactoside alpha-2,6-sialyltransferase (sialyltransferase 2): ST6GAL2 (118253600).
- UDP-D-galactose + G13053 <=> UDP + G13054 (R09299, EC 2.4.1.-). Catalysed by beta-1,4-galactosyltransferase 1: B4GALT1 (118256243); beta-1,4-galactosyltransferase 2: B4GALT2 (118243719); beta-1,4-galactosyltransferase 3: 118245197, B4GALT3 (118260502).
- UDP-N-acetyl-D-glucosamine + [Protein]-L-serine <=> UDP + G12573 (R09304, EC 2.4.1.255). Catalysed by protein O-GlcNAc transferase: OGT (118245357); EGF domain-specific O-GlcNAc transferase: EOGT (118248105).
- UDP-D-glucose + [Protein]-L-serine <=> UDP + G13051 (R09315, EC 2.4.1.376). Catalysed by EGF-domain serine glucosyl/xylosyltransferase: POGLUT1 (118245015).
- UDP-D-glucose + G13052 <=> UDP + G10981 (R09316, EC 2.4.1.-). Catalysed by UDP-glucose:O-linked fucose beta-1,3-glucosyltransferase: B3GLCT (118245955).
- UDP-D-xylose + G03532 <=> UDP + G10913 (R12637, EC 2.4.2.62). Catalysed by xylosyl alpha-1,3-xylosyltransferase: XXYLT1 (118247090).

## Other genes on the map
- POFUT3 (118256892): peptide-O-fucosyltransferase [K09669; EC 2.4.1.221]
- POFUT4 (118246576): peptide-O-fucosyltransferase [K11257; EC 2.4.1.221]
